Glycolysis in Kordia antarctica

Class: Carbohydrate degradation. Proteins placed by automatic annotation (unreviewed entries).

Sub-pathway: D-glyceraldehyde 3-phosphate and glycerone phosphate from D-glucose
Step 2 of 4: glucose-6-phosphate isomerase (EC 5.3.1.9). Genes: pgi (IMCC3317_31430, A0A7L4ZM82)
  alpha-D-glucose 6-phosphate = beta-D-fructose 6-phosphate [RHEA:11816]
Step 3 of 4: 6-phosphofructokinase (EC 2.7.1.11). Genes: pfkA_1 (IMCC3317_12270, A0A7L4ZHG8), pfkA_2 (IMCC3317_19490, A0A7L4ZK45)
  beta-D-fructose 6-phosphate + ATP = beta-D-fructose 1,6-bisphosphate + ADP + H(+) [RHEA:16109]
Step 4 of 4: fructose-bisphosphate aldolase (EC 4.1.2.13). Genes: fbaA (IMCC3317_38880, A0A7L4ZPF4)
  beta-D-fructose 1,6-bisphosphate = D-glyceraldehyde 3-phosphate + dihydroxyacetone phosphate [RHEA:14729]

Sub-pathway: D-glyceraldehyde 3-phosphate from glycerone phosphate
Step 1 of 1: triose-phosphate isomerase (EC 5.3.1.1). Genes: tpiA (IMCC3317_16410, A0A7L4ZIF8)
  D-glyceraldehyde 3-phosphate = dihydroxyacetone phosphate [RHEA:18585]

Sub-pathway: pyruvate from D-glyceraldehyde 3-phosphate
Step 2 of 5: phosphoglycerate kinase (EC 2.7.2.3). Genes: pgk (IMCC3317_28730, A0A7L4ZNL9)
  (2R)-3-phosphoglycerate + ATP = (2R)-3-phospho-glyceroyl phosphate + ADP [RHEA:14801]
Step 3 of 5: phosphoglycerate mutase (2,3-diphosphoglycerate-dependent) (EC 5.4.2.11); phosphoglycerate mutase (2,3-diphosphoglycerate-independent) (EC 5.4.2.12). Genes: gpmI_2 (IMCC3317_39460, A0A7L4ZPB0)
  (2R)-2-phosphoglycerate = (2R)-3-phosphoglycerate [RHEA:15901]
Step 4 of 5: phosphopyruvate hydratase (EC 4.2.1.11). Genes: eno (IMCC3317_18510, A0A7L4ZIC4)
  (2R)-2-phosphoglycerate = phosphoenolpyruvate + H2O [RHEA:10164]
Step 5 of 5: pyruvate kinase (EC 2.7.1.40). Genes: pyk (IMCC3317_30130, A0A7L4ZLQ6)
  pyruvate + ATP = phosphoenolpyruvate + ADP + H(+) [RHEA:18157]
